# Coenzyme metabolism > tetrahydrofolate metabolism

Organism: Zea mays
Source: MapMan bin assignment (MapMan store resource 537)

Coenzyme metabolism > tetrahydrofolate metabolism > p-aminobenzoate biosynthesis (3):
LOC103629593, LOC100192017, LOC103626932

Coenzyme metabolism > tetrahydrofolate metabolism > pterin biosynthesis (4):
LOC100193984 LOC100280848 LOC100283069 LOC103643202

Coenzyme metabolism > tetrahydrofolate metabolism > bifunctional dihydropterin diphosphokinase and dihydropteroate synthase (1):
- LOC100280079 (Folate synthesis bifunctional protein)

Coenzyme metabolism > tetrahydrofolate metabolism > dihydrofolate synthetase (2):
- LOC103650558 (dihydrofolate synthetase)
- LOC100285263 (uncharacterized LOC100285263)

Coenzyme metabolism > tetrahydrofolate metabolism > dihydrofolate reductase (4):
- LOC103653497 (bifunctional dihydrofolate reductase-thymidylate synthase-like)
- LOC541707 (bifunctional dihydrofolate reductase-thymidylate synthase)
- LOC103644908 (bifunctional dihydrofolate reductase-thymidylate synthase-like)
- LOC100286018 (uncharacterized LOC100286018)

Coenzyme metabolism > tetrahydrofolate metabolism > folyl-polyglutamate synthetase (2):
LOC100194131, LOC100285702

Coenzyme metabolism > tetrahydrofolate metabolism > tetrahydrofolate (THF) interconversions (8):
LOC100192785, LOC100216752, LOC100272563, LOC103627952, LOC103647771, LOC541794, LOC541944, LOC542656

Coenzyme metabolism > tetrahydrofolate metabolism > gamma-glutamyl hydrolase (GGH) (1):
LOC100274493

Coenzyme metabolism > tetrahydrofolate metabolism > tetrahydrofolate deformylase (PURU) (1):
LOC100286111

Identifier: 7.5
Parent bin: Coenzyme metabolism
Child terms with annotated genes: Coenzyme metabolism > tetrahydrofolate metabolism > p-aminobenzoate biosynthesis (3); Coenzyme metabolism > tetrahydrofolate metabolism > pterin biosynthesis (4); Coenzyme metabolism > tetrahydrofolate metabolism > bifunctional dihydropterin diphosphokinase and dihydropteroate synthase (1); Coenzyme metabolism > tetrahydrofolate metabolism > dihydrofolate synthetase (2); Coenzyme metabolism > tetrahydrofolate metabolism > dihydrofolate reductase (4); Coenzyme metabolism > tetrahydrofolate metabolism > folyl-polyglutamate synthetase (2); Coenzyme metabolism > tetrahydrofolate metabolism > tetrahydrofolate (THF) interconversions (8); Coenzyme metabolism > tetrahydrofolate metabolism > gamma-glutamyl hydrolase (GGH) (1); Coenzyme metabolism > tetrahydrofolate metabolism > tetrahydrofolate deformylase (PURU) (1)
